Organism: Clunio marinus. Proteins placed by automatic annotation (unreviewed entries).

Member: 2-methoxy-6-polyprenyl-1,4-benzoquinol methylase (EC 2.1.1.201). Genes: coq5 (CLUMA_CG019145, A0A1J1J080)
  a 2-methoxy-6-(all-trans-polyprenyl)benzene-1,4-diol + S-adenosyl-L-methionine = a 5-methoxy-2-methyl-3-(all-trans-polyprenyl)benzene-1,4-diol + S-adenosyl-L-homocysteine + H(+) [RHEA:28286]
Member: 3-demethylubiquinol 3-O-methyltransferase (EC 2.1.1.64); polyprenyldihydroxybenzoate methyltransferase (EC 2.1.1.114). Genes: coq3 (CLUMA_CG008317, A0A1J1I3B0), coq3 (CLUMA_CG018885, A0A1J1J1P9), coq3 (CLUMA_CG018882, A0A1J1J3H8)
  a 3-demethylubiquinol + S-adenosyl-L-methionine = a ubiquinol + S-adenosyl-L-homocysteine + H(+) [RHEA:44380]
  a 3-demethylubiquinone + S-adenosyl-L-methionine = a ubiquinone + S-adenosyl-L-homocysteine [RHEA:81215]
  a 3,4-dihydroxy-5-(all-trans-polyprenyl)benzoate + S-adenosyl-L-methionine = a 4-hydroxy-3-methoxy-5-(all-trans-polyprenyl)benzoate + S-adenosyl-L-homocysteine + H(+) [RHEA:44452]
Member: 4-hydroxybenzoate polyprenyltransferase (EC 2.5.1.39). Genes: coq2 (CLUMA_CG009035, A0A1J1I5W1)
  an all-trans-polyprenyl diphosphate + 4-hydroxybenzoate = a 4-hydroxy-3-(all-trans-polyprenyl)benzoate + diphosphate [RHEA:44504]
  all-trans-decaprenyl diphosphate + 4-hydroxybenzoate = 4-hydroxy-3-(all-trans-decaprenyl)benzoate + diphosphate [RHEA:44564]
  all-trans-nonaprenyl diphosphate + 4-hydroxybenzoate = 4-hydroxy-3-(all-trans-nonaprenyl)benzoate + diphosphate [RHEA:17709]
Member: 3-demethoxyubiquinol 3-hydroxylase (EC 1.14.99.60). Genes: coq7 (CLUMA_CG003369, A0A1J1HT57)
  a 5-methoxy-2-methyl-3-(all-trans-polyprenyl)benzene-1,4-diol + AH2 + O2 = a 3-demethylubiquinol + A + H2O [RHEA:50908]
Member: 4-hydroxy-3-methoxy-5-polyprenylbenzoate decarboxylase (EC 4.1.1.130). Genes: CLUMA_CG013552 (A0A1J1IJ54)
  a 4-hydroxy-3-methoxy-5-(all-trans-polyprenyl)benzoate + H(+) = a 2-methoxy-6-(all-trans-polyprenyl)phenol + CO2 [RHEA:81179]
Member: 4-hydroxy-3-polyprenylbenzoate 5-hydroxylase (EC 1.14.15.45); 2-methoxy-6-polyprenylphenol 4-hydroxylase (EC 1.14.15.46). Genes: coq6 (CLUMA_CG020006, A0A1J1J3R1)
  a 4-hydroxy-3-(all-trans-polyprenyl)benzoate + 2 reduced [2Fe-2S]-[ferredoxin] + O2 + 2 H(+) = a 3,4-dihydroxy-5-(all-trans-polyprenyl)benzoate + 2 oxidized [2Fe-2S]-[ferredoxin] + H2O [RHEA:81195]
  a 2-methoxy-6-(all-trans-polyprenyl)phenol + 2 reduced [2Fe-2S]-[ferredoxin] + O2 + 2 H(+) = a 2-methoxy-6-(all-trans-polyprenyl)benzene-1,4-diol + 2 oxidized [2Fe-2S]-[ferredoxin] + H2O [RHEA:81183]
Other members. Genes: CLUMA_CG002125 (A0A1J1HK96)

Pathway: ubiquinone biosynthesis (cofactor biosynthesis) in Clunio marinus.
